MapMan bin: DNA damage response > base excision repair (BER)
Species: Chenopodium quinoa
Database: MapMan bin assignment (MapMan store resource 546)
Identifier: 14.5
Parent bin: DNA damage response
Child terms with annotated genes: DNA damage response > base excision repair (BER) > formamidopyrimidine-DNA glycosylase (FPG1) (2); DNA damage response > base excision repair (BER) > apurinic/apyrimidinic (AP) endonuclease activities (6); DNA damage response > base excision repair (BER) > bifunctional glycosylase-lyase and endonuclease (NTH) (2); DNA damage response > base excision repair (BER) > oxoguanine DNA glycosylase (OGG1) (2); DNA damage response > base excision repair (BER) > methyladenine-DNA glycosylase (MAG) (2); DNA damage response > base excision repair (BER) > DNA ligase (LIG1) (2); DNA damage response > base excision repair (BER) > DNA phosphatase (ZDP) (3); DNA damage response > base excision repair (BER) > DNA repair protein (XRCC1) (2); DNA damage response > base excision repair (BER) > flap structure-specific endonuclease (FEN1) (2); DNA damage response > base excision repair (BER) > uracil repair DNA glycosylase (UNG) (2)

DNA damage response > base excision repair (BER) > formamidopyrimidine-DNA glycosylase (FPG1) (2):
- aur62011503-ra
- aur62016319-ra

DNA damage response > base excision repair (BER) > apurinic/apyrimidinic (AP) endonuclease activities (6):
aur62001264-ra aur62003364-ra aur62024530-ra aur62025746-ra aur62026122-ra aur62029469-ra

DNA damage response > base excision repair (BER) > bifunctional glycosylase-lyase and endonuclease (NTH) (2):
- aur62015399-ra
- aur62002292-ra

DNA damage response > base excision repair (BER) > oxoguanine DNA glycosylase (OGG1) (2):
- aur62002267-ra
- aur62015427-ra

DNA damage response > base excision repair (BER) > methyladenine-DNA glycosylase (MAG) (2):
aur62015338-ra aur62011999-ra

DNA damage response > base excision repair (BER) > DNA ligase (LIG1) (2):
aur62029176-ra, aur62014959-ra

DNA damage response > base excision repair (BER) > DNA phosphatase (ZDP) (3):
aur62042780-ra aur62042782-ra aur62019576-ra

DNA damage response > base excision repair (BER) > DNA repair protein (XRCC1) (2):
aur62011614-ra, aur62016430-ra

DNA damage response > base excision repair (BER) > flap structure-specific endonuclease (FEN1) (2):
aur62003554-ra aur62017868-ra

DNA damage response > base excision repair (BER) > uracil repair DNA glycosylase (UNG) (2):
aur62012865-ra, aur62017645-ra
